Fatty acid biosynthesis in Pseudomonas putida

Class: Lipid metabolism. Proteins placed by automatic annotation (unreviewed entries).

Member: enoyl-[acyl-carrier-protein] reductase (NADH) (EC 1.3.1.9); trans-2-enoyl-CoA reductase (NAD(+)) (EC 1.3.1.44). Genes: fabV (KF715C_ch50130, A0A1L7NJB9)
  a 2,3-saturated acyl-[ACP] + NAD(+) = a (2E)-enoyl-[ACP] + NADH + H(+) [RHEA:10240]
  a 2,3-saturated acyl-CoA + NAD(+) = a (2E)-enoyl-CoA + NADH + H(+) [RHEA:18177]
Member: 3-hydroxyacyl-[acyl-carrier-protein] dehydratase (EC 4.2.1.59); trans-2-decenoyl-[acyl-carrier-protein] isomerase (EC 5.3.3.14). Genes: fabA (KF715C_ch41230, A0A1L7NGT0)
  a (3R)-hydroxyacyl-[ACP] = a (2E)-enoyl-[ACP] + H2O [RHEA:13097]
  (3R)-hydroxydecanoyl-[ACP] = (2E)-decenoyl-[ACP] + H2O [RHEA:41860]
  (2E)-decenoyl-[ACP] = (3Z)-decenoyl-[ACP] [RHEA:23568]
Member: 3-oxoacyl-[acyl-carrier-protein] reductase (EC 1.1.1.100). Genes: fabG (PPTS312_19400, A5HIF6), KF715C_ch16190 (A0A1L7N9S9)
  a (3R)-hydroxyacyl-[ACP] + NADP(+) = a 3-oxoacyl-[ACP] + NADPH + H(+) [RHEA:17397]
Member: beta-ketoacyl-[acyl-carrier-protein] synthase I (EC 2.3.1.41). Genes: KF715C_ch41240 (A0A1L7NGV9)
  a fatty acyl-[ACP] + malonyl-[ACP] + H(+) = a 3-oxoacyl-[ACP] + holo-[ACP] + CO2 [RHEA:22836]
  (3Z)-decenoyl-[ACP] + malonyl-[ACP] + H(+) = 3-oxo-(5Z)-dodecenoyl-[ACP] + holo-[ACP] + CO2 [RHEA:54940]
Member: beta-ketoacyl-[acyl-carrier-protein] synthase I (EC 2.3.1.41); beta-ketoacyl-[acyl-carrier-protein] synthase II (EC 2.3.1.179). Genes: KF715C_ch16210 (A0A166IGV5)
  a fatty acyl-[ACP] + malonyl-[ACP] + H(+) = a 3-oxoacyl-[ACP] + holo-[ACP] + CO2 [RHEA:22836]
  (9Z)-hexadecenoyl-[ACP] + malonyl-[ACP] + H(+) = 3-oxo-(11Z)-octadecenoyl-[ACP] + holo-[ACP] + CO2 [RHEA:55040]
Other members. Genes: KF715C_ch6520 (A0A166JM50), acpP (KF715C_ch16200, A0A1L7N9R6)
